Clusters of the STRING functional association network
Organism: Oryza glaberrima

mRNA decay by 5 to 3 exoribonuclease, and Diphosphoinositol polyphosphate phosphohydrolase-like, NUDIX domain: I1NJN1_ORYGL, I1NTY1_ORYGL, I1P0T6_ORYGL, I1P2I5_ORYGL, I1P3R3_ORYGL, I1P3Z7_ORYGL, I1P5C0_ORYGL, I1PGL6_ORYGL, I1PH55_ORYGL, I1PTA5_ORYGL, I1PYP9_ORYGL, I1Q1A6_ORYGL, I1Q1F4_ORYGL, I1Q1T6_ORYGL, I1Q2E8_ORYGL, I1Q5H8_ORYGL, I1Q913_ORYGL, I1Q9F8_ORYGL, I1QCW0_ORYGL, I1QHV9_ORYGL, I1QI70_ORYGL, I1QTZ8_ORYGL, I1QWD5_ORYGL, I1QXT8_ORYGL, I1R0P0_ORYGL, I1R476_ORYGL
mRNA decay by 5 to 3 exoribonuclease, and Diphosphoinositol polyphosphate phosphohydrolase-like, NUDIX domain: I1NTY1_ORYGL, I1P0T6_ORYGL, I1P2I5_ORYGL, I1P3R3_ORYGL, I1P3Z7_ORYGL, I1P5C0_ORYGL, I1PGL6_ORYGL, I1PH55_ORYGL, I1Q1A6_ORYGL, I1Q1T6_ORYGL, I1Q2E8_ORYGL, I1Q5H8_ORYGL, I1Q913_ORYGL, I1Q9F8_ORYGL, I1QHV9_ORYGL, I1QTZ8_ORYGL, I1QWD5_ORYGL, I1QXT8_ORYGL, I1R0P0_ORYGL, I1R476_ORYGL
mRNA decay by 5 to 3 exoribonuclease, and Diphosphoinositol polyphosphate phosphohydrolase-like, NUDIX domain: I1P2I5_ORYGL, I1P3R3_ORYGL, I1P5C0_ORYGL, I1PH55_ORYGL, I1Q1T6_ORYGL, I1Q2E8_ORYGL, I1Q5H8_ORYGL, I1Q913_ORYGL, I1Q9F8_ORYGL, I1QHV9_ORYGL, I1QTZ8_ORYGL, I1QWD5_ORYGL, I1QXT8_ORYGL, I1R0P0_ORYGL, I1R476_ORYGL
Deadenylation-independent decapping of nuclear-transcribed mRNA, and Enhancer of mRNA-decapping protein 4-like: I1P2I5_ORYGL, I1P5C0_ORYGL, I1PH55_ORYGL, I1Q1T6_ORYGL, I1Q2E8_ORYGL, I1Q5H8_ORYGL, I1QTZ8_ORYGL, I1QWD5_ORYGL, I1QXT8_ORYGL, I1R476_ORYGL
Dcp1-like decapping family, and Pyridoxamine 5-phosphate oxidase: I1P5C0_ORYGL, I1QTZ8_ORYGL, I1QWD5_ORYGL, I1QXT8_ORYGL, I1R476_ORYGL
5-3 exoribonuclease activity, and D-amino acid catabolic process: I1NTT8_ORYGL, I1P0G4_ORYGL, I1PPP8_ORYGL, I1PVB4_ORYGL, I1QM96_ORYGL
Mixed, incl. FHIT family, and Exportin 1-like protein: I1PHL4_ORYGL, I1Q517_ORYGL, I1QDC1_ORYGL, I1QHY7_ORYGL, I1R3I9_ORYGL
Mixed, incl. RNA-binding protein ZFP36-like, and AtC3H46-like, RNA recognition motif: I1NM10_ORYGL, I1NW19_ORYGL, I1NY64_ORYGL, I1PAZ0_ORYGL, I1PY74_ORYGL, I1QDT3_ORYGL
HIT-like domain, and Surfactant metabolism: I1NSM0_ORYGL, I1NSQ9_ORYGL, I1P6F5_ORYGL, I1PAU6_ORYGL, I1PHT4_ORYGL, I1PKU5_ORYGL, I1PYS1_ORYGL, I1Q1U6_ORYGL, I1Q4G3_ORYGL, I1Q5L9_ORYGL, I1QZF9_ORYGL, I1R198_ORYGL, I1R523_ORYGL
HIT-like domain, and Surfactant metabolism: I1PAU6_ORYGL, I1PHT4_ORYGL, I1PYS1_ORYGL, I1Q1U6_ORYGL, I1Q5L9_ORYGL, I1QZF9_ORYGL, I1R198_ORYGL, I1R523_ORYGL
Mixed, incl. Microfilament motor activity, and EF hand associated, type-2: I1NQH5_ORYGL, I1NX09_ORYGL, I1P148_ORYGL, I1P4T7_ORYGL, I1PD00_ORYGL, I1PEH0_ORYGL, I1PGL7_ORYGL, I1PGL8_ORYGL, I1PGQ9_ORYGL, I1PGW3_ORYGL, I1PHM9_ORYGL, I1PR76_ORYGL, I1PXY9_ORYGL, I1Q8M3_ORYGL, I1QB44_ORYGL, I1QU69_ORYGL, I1QU70_ORYGL, I1QXJ5_ORYGL, I1QZ37_ORYGL, I1R3I1_ORYGL
Mixed, incl. YTH domain, and MT-A70-like: I1NM60_ORYGL, I1NMS0_ORYGL, I1NQN2_ORYGL, I1NWP2_ORYGL, I1P0C7_ORYGL, I1P314_ORYGL, I1P5T3_ORYGL, I1P7K4_ORYGL, I1P7S0_ORYGL, I1P8J9_ORYGL, I1PAR0_ORYGL, I1PB93_ORYGL, I1PCH8_ORYGL, I1PCQ5_ORYGL, I1PFG9_ORYGL, I1PGQ6_ORYGL, I1PIU1_ORYGL, I1PKR2_ORYGL, I1PPF8_ORYGL, I1PPK0_ORYGL, I1PRP4_ORYGL, I1Q3Y0_ORYGL, I1Q3Y1_ORYGL, I1Q6S1_ORYGL, I1Q8E2_ORYGL, I1QGL5_ORYGL, I1QKB6_ORYGL, I1QLD6_ORYGL, I1QS87_ORYGL, I1QUK5_ORYGL, I1QV07_ORYGL, I1R7A4_ORYGL, I1R960_ORYGL
Mixed, incl. YTH domain, and MT-A70-like: I1NM60_ORYGL, I1NMS0_ORYGL, I1NQN2_ORYGL, I1NWP2_ORYGL, I1P0C7_ORYGL, I1P314_ORYGL, I1P5T3_ORYGL, I1P7K4_ORYGL, I1P8J9_ORYGL, I1PAR0_ORYGL, I1PCQ5_ORYGL, I1PFG9_ORYGL, I1PIU1_ORYGL, I1PKR2_ORYGL, I1PPK0_ORYGL, I1PRP4_ORYGL, I1Q3Y0_ORYGL, I1Q3Y1_ORYGL, I1Q6S1_ORYGL, I1Q8E2_ORYGL, I1QGL5_ORYGL, I1QKB6_ORYGL, I1QLD6_ORYGL, I1QS87_ORYGL, I1QV07_ORYGL, I1R7A4_ORYGL, I1R960_ORYGL
MT-A70-like, and YTH domain: I1NM60_ORYGL, I1NWP2_ORYGL, I1P314_ORYGL, I1P7K4_ORYGL, I1P8J9_ORYGL, I1PAR0_ORYGL, I1PCQ5_ORYGL, I1PFG9_ORYGL, I1PIU1_ORYGL, I1PPK0_ORYGL, I1Q6S1_ORYGL, I1QGL5_ORYGL, I1QLD6_ORYGL, I1QS87_ORYGL, I1QV07_ORYGL
MT-A70-like, and YTH domain: I1NM60_ORYGL, I1P314_ORYGL, I1P7K4_ORYGL, I1P8J9_ORYGL, I1PCQ5_ORYGL, I1PFG9_ORYGL, I1PIU1_ORYGL, I1PPK0_ORYGL, I1Q6S1_ORYGL, I1QV07_ORYGL
Mixed, incl. Microfilament motor activity, and EF hand associated, type-2: I1P148_ORYGL, I1P4T7_ORYGL, I1PEH0_ORYGL, I1PGL7_ORYGL, I1PGL8_ORYGL, I1PGQ9_ORYGL, I1PXY9_ORYGL, I1Q8M3_ORYGL, I1QB44_ORYGL, I1QU69_ORYGL, I1QU70_ORYGL, I1R3I1_ORYGL
mRNA editing complex: I1P314_ORYGL, I1P7K4_ORYGL, I1PCQ5_ORYGL, I1Q6S1_ORYGL, I1QV07_ORYGL
YTH domain, and NURS complex subunit red1: I1NMS0_ORYGL, I1NQN2_ORYGL, I1P0C7_ORYGL, I1PKR2_ORYGL, I1PRP4_ORYGL, I1Q3Y0_ORYGL, I1Q3Y1_ORYGL, I1QKB6_ORYGL, I1R7A4_ORYGL, I1R960_ORYGL
EF hand associated, type-2, and Myosin N-terminal SH3-like domain: I1P148_ORYGL, I1P4T7_ORYGL, I1PEH0_ORYGL, I1PGL7_ORYGL, I1PGL8_ORYGL, I1Q8M3_ORYGL
NURS complex subunit red1, and Cse1: I1P0C7_ORYGL, I1PKR2_ORYGL, I1Q3Y0_ORYGL, I1R7A4_ORYGL, I1R960_ORYGL
Mixed, incl. Protein TRM32-like, and Regulation of siRNA production: I1NK86_ORYGL, I1NNZ0_ORYGL, I1NWQ1_ORYGL, I1QJ84_ORYGL, I1R6D2_ORYGL
Mixed, incl. Magnesium transporter MRS2-like, and Mitochondrial respiratory chain complex assembly: I1NNP8_ORYGL, I1NT99_ORYGL, I1NTR0_ORYGL, I1NUG8_ORYGL, I1NVN2_ORYGL, I1NVX5_ORYGL, I1NXC5_ORYGL, I1NXG6_ORYGL, I1NYC8_ORYGL, I1NYV3_ORYGL, I1NZS1_ORYGL, I1NZS9_ORYGL, I1P230_ORYGL, I1P3M8_ORYGL, I1P542_ORYGL, I1P7D1_ORYGL, I1P8G2_ORYGL, I1P8K9_ORYGL, I1P8Q6_ORYGL, I1P9M7_ORYGL, I1PAE4_ORYGL, I1PB17_ORYGL, I1PEC5_ORYGL, I1PIB3_ORYGL, I1PJS7_ORYGL, I1PL45_ORYGL, I1PLC8_ORYGL, I1PMC8_ORYGL, I1PMR3_ORYGL, I1PQM2_ORYGL, I1PU53_ORYGL, I1PVQ0_ORYGL, I1PZ72_ORYGL, Ogla0005M11.42, I1Q459_ORYGL, I1Q573_ORYGL, I1Q9Y5_ORYGL, I1QCN1_ORYGL, I1QF32_ORYGL, I1QH60_ORYGL, I1QJL4_ORYGL, I1QJT0_ORYGL, I1QK81_ORYGL, I1QK83_ORYGL, I1QNA6_ORYGL, I1QNE8_ORYGL, I1QNH7_ORYGL, I1QNZ9_ORYGL, I1QPZ2_ORYGL, I1QQ39_ORYGL, I1QQI3_ORYGL, I1R0M4_ORYGL, I1R1E4_ORYGL, I1R1E5_ORYGL, I1R2Y7_ORYGL
Mixed, incl. Mitochondrial respiratory chain complex assembly, and EVE domain: I1NNP8_ORYGL, I1NXG6_ORYGL, I1NYV3_ORYGL, I1NZS1_ORYGL, I1NZS9_ORYGL, I1P542_ORYGL, I1P8G2_ORYGL, I1P8K9_ORYGL, I1P9M7_ORYGL, I1PB17_ORYGL, I1PEC5_ORYGL, I1PIB3_ORYGL, I1PJS7_ORYGL, I1PL45_ORYGL, I1PMC8_ORYGL, I1PQM2_ORYGL, I1PVQ0_ORYGL, I1PZ72_ORYGL, Ogla0005M11.42, I1Q573_ORYGL, I1Q9Y5_ORYGL, I1QCN1_ORYGL, I1QF32_ORYGL, I1QH60_ORYGL, I1QJL4_ORYGL, I1QJT0_ORYGL, I1QK81_ORYGL, I1QNE8_ORYGL, I1QNH7_ORYGL, I1QNZ9_ORYGL, I1QQI3_ORYGL, I1R0M4_ORYGL, I1R1E4_ORYGL, I1R1E5_ORYGL
Mixed, incl. Respiratory chain complex IV assembly, and EVE domain: I1NNP8_ORYGL, I1NXG6_ORYGL, I1NYV3_ORYGL, I1NZS1_ORYGL, I1NZS9_ORYGL, I1P542_ORYGL, I1P8G2_ORYGL, I1P8K9_ORYGL, I1P9M7_ORYGL, I1PB17_ORYGL, I1PEC5_ORYGL, I1PIB3_ORYGL, I1PJS7_ORYGL, I1PL45_ORYGL, I1PMC8_ORYGL, I1PQM2_ORYGL, I1PVQ0_ORYGL, I1Q573_ORYGL, I1Q9Y5_ORYGL, I1QCN1_ORYGL, I1QJL4_ORYGL, I1QJT0_ORYGL, I1QK81_ORYGL, I1QNE8_ORYGL, I1QNH7_ORYGL, I1QNZ9_ORYGL, I1QQI3_ORYGL, I1R1E4_ORYGL, I1R1E5_ORYGL
Mixed, incl. Respiratory chain complex IV assembly, and Cysteine alpha-hairpin motif superfamily: I1NNP8_ORYGL, I1NXG6_ORYGL, I1NZS1_ORYGL, I1NZS9_ORYGL, I1P542_ORYGL, I1P8G2_ORYGL, I1P9M7_ORYGL, I1PB17_ORYGL, I1PIB3_ORYGL, I1PJS7_ORYGL, I1PMC8_ORYGL, I1PQM2_ORYGL, I1Q9Y5_ORYGL, I1QCN1_ORYGL, I1QJT0_ORYGL, I1QNE8_ORYGL, I1QNH7_ORYGL, I1QNZ9_ORYGL, I1QQI3_ORYGL
Mixed, incl. Respiratory chain complex IV assembly, and Cytochrome c oxidase copper chaperone: I1NNP8_ORYGL, I1NXG6_ORYGL, I1NZS9_ORYGL, I1P542_ORYGL, I1P9M7_ORYGL, I1PIB3_ORYGL, I1PQM2_ORYGL, I1Q9Y5_ORYGL, I1QJT0_ORYGL, I1QNE8_ORYGL, I1QNH7_ORYGL, I1QNZ9_ORYGL, I1QQI3_ORYGL
Mixed, incl. Cytochrome c oxidase copper chaperone, and Regulation of proton transport: I1NNP8_ORYGL, I1P542_ORYGL, I1PIB3_ORYGL, I1Q9Y5_ORYGL, I1QJT0_ORYGL, I1QNZ9_ORYGL
EVE domain, and Plasma membrane organization: I1NYV3_ORYGL, I1P8K9_ORYGL, I1PEC5_ORYGL, I1PVQ0_ORYGL, I1Q573_ORYGL
Respiratory chain complex II assembly, and protein-FAD linkage: I1PZ72_ORYGL, Ogla0005M11.42, I1QF32_ORYGL, I1QH60_ORYGL, I1R0M4_ORYGL
Mixed, incl. Magnesium transporter MRS2-like, and Nucleic acid binding NABP: I1NT99_ORYGL, I1NTR0_ORYGL, I1NUG8_ORYGL, I1NVN2_ORYGL, I1NVX5_ORYGL, I1NXC5_ORYGL, I1NYC8_ORYGL, I1P230_ORYGL, I1P7D1_ORYGL, I1P8Q6_ORYGL, I1PAE4_ORYGL, I1PLC8_ORYGL, I1PMR3_ORYGL, I1Q459_ORYGL, I1QK83_ORYGL, I1QQ39_ORYGL, I1R2Y7_ORYGL
Magnesium transporter MRS2-like, and LETM1-like, ribosome-binding domain: I1NT99_ORYGL, I1NUG8_ORYGL, I1NVX5_ORYGL, I1NXC5_ORYGL, I1P230_ORYGL, I1P7D1_ORYGL, I1PLC8_ORYGL
Mixed, incl. Nucleic acid binding protein NABP, and Amyloplast membrane: I1NVN2_ORYGL, I1NYC8_ORYGL, I1P8Q6_ORYGL, I1PAE4_ORYGL, I1QK83_ORYGL, I1QQ39_ORYGL
Mixed, incl. DNA2/NAM7 helicase-like, C-terminal, and La protein, xRRM domain: I1P241_ORYGL, I1P361_ORYGL, I1P3G3_ORYGL, I1P8B9_ORYGL, I1PD38_ORYGL, I1PMN8_ORYGL, I1PPA7_ORYGL, I1Q3F9_ORYGL, I1QIU7_ORYGL, I1QLP3_ORYGL, I1QM46_ORYGL, I1QS98_ORYGL, I1QVG8_ORYGL, I1R110_ORYGL
Mixed, incl. THUMP domain, and Negative regulation of plant-type hypersensitive response: I1PPA7_ORYGL, I1Q3F9_ORYGL, I1QIU7_ORYGL, I1QLP3_ORYGL, I1R110_ORYGL
5-3 DNA helicase activity, and AAA domain: I1P361_ORYGL, I1P3G3_ORYGL, I1PD38_ORYGL, I1QM46_ORYGL, I1QS98_ORYGL, I1QVG8_ORYGL
KSRP (KHSRP) binds and destabilizes mRNA, and NUDIX hydrolase: I1NN62_ORYGL, I1NYM2_ORYGL, I1PFW5_ORYGL, I1PM27_ORYGL, I1Q1E2_ORYGL, I1Q3V7_ORYGL, I1Q5C1_ORYGL, I1Q5C2_ORYGL, I1QJ03_ORYGL, I1QSL4_ORYGL, I1QXR7_ORYGL
KSRP (KHSRP) binds and destabilizes mRNA: I1NYM2_ORYGL, I1PFW5_ORYGL, I1Q5C1_ORYGL, I1QSL4_ORYGL, I1QXR7_ORYGL
Mostly uncharacterized, incl. Domain of unknown function DUF4057, and Jacalin-like lectin domain: G2XMT2_ORYGL, I1NJH8_ORYGL, I1NLW8_ORYGL, I1NNZ2_ORYGL, I1NP21_ORYGL, I1NR41_ORYGL, I1NR49_ORYGL, I1NRY9_ORYGL, I1NUQ7_ORYGL, I1NVT0_ORYGL, I1P1K3_ORYGL, I1P244_ORYGL, I1P4S5_ORYGL, I1P6U0_ORYGL, I1P8U9_ORYGL, I1P9Q9_ORYGL, I1PAU7_ORYGL, I1PC27_ORYGL, I1PCG0_ORYGL, I1PEV0_ORYGL, I1PHP2_ORYGL, I1PJX0_ORYGL, I1PKP5_ORYGL, I1PLJ7_ORYGL, I1PLU2_ORYGL, I1PML8_ORYGL, I1PPE6_ORYGL, I1PPR4_ORYGL, I1PPT2_ORYGL, I1PPU3_ORYGL, I1PRN9_ORYGL, I1PSE5_ORYGL, I1PSK7_ORYGL, I1PTV2_ORYGL, I1PVH1_ORYGL, I1PWB8_ORYGL, I1PXJ0_ORYGL, I1Q1G1_ORYGL, I1Q1P7_ORYGL, I1Q2I6_ORYGL, I1Q8H1_ORYGL, I1Q9B9_ORYGL, I1QBW2_ORYGL, I1QCB9_ORYGL, I1QD01_ORYGL, I1QFA5_ORYGL, I1QQ79_ORYGL, I1QRT6_ORYGL, I1QTI5_ORYGL, I1QU95_ORYGL, I1QVA5_ORYGL, I1QVK2_ORYGL, I1QVP1_ORYGL, I1QVX5_ORYGL, I1QXR3_ORYGL, I1R400_ORYGL, I1R8A5_ORYGL
Mostly uncharacterized, incl. Domain of unknown function DUF4057, and Jacalin-like lectin domain: I1NJH8_ORYGL, I1NLW8_ORYGL, I1NNZ2_ORYGL, I1NR41_ORYGL, I1NRY9_ORYGL, I1NUQ7_ORYGL, I1P1K3_ORYGL, I1P244_ORYGL, I1P9Q9_ORYGL, I1PC27_ORYGL, I1PCG0_ORYGL, I1PEV0_ORYGL, I1PHP2_ORYGL, I1PKP5_ORYGL, I1PLJ7_ORYGL, I1PLU2_ORYGL, I1PML8_ORYGL, I1PPE6_ORYGL, I1PPR4_ORYGL, I1PPT2_ORYGL, I1PPU3_ORYGL, I1PRN9_ORYGL, I1PSE5_ORYGL, I1PSK7_ORYGL, I1PVH1_ORYGL, I1PWB8_ORYGL, I1PXJ0_ORYGL, I1Q1G1_ORYGL, I1Q1P7_ORYGL, I1Q2I6_ORYGL, I1Q8H1_ORYGL, I1Q9B9_ORYGL, I1QBW2_ORYGL, I1QCB9_ORYGL, I1QD01_ORYGL, I1QFA5_ORYGL, I1QQ79_ORYGL, I1QTI5_ORYGL, I1QU95_ORYGL, I1QVA5_ORYGL, I1QVK2_ORYGL, I1QVP1_ORYGL, I1QVX5_ORYGL, I1QXR3_ORYGL
Mostly uncharacterized, incl. Storage protein, and Membrane transport protein: I1NJH8_ORYGL, I1NLW8_ORYGL, I1NNZ2_ORYGL, I1NUQ7_ORYGL, I1P9Q9_ORYGL, I1PCG0_ORYGL, I1PKP5_ORYGL, I1PLJ7_ORYGL, I1PML8_ORYGL, I1PPE6_ORYGL, I1PSE5_ORYGL, I1PSK7_ORYGL, I1PVH1_ORYGL, I1PWB8_ORYGL, I1PXJ0_ORYGL, I1Q1G1_ORYGL, I1Q1P7_ORYGL, I1Q2I6_ORYGL, I1Q8H1_ORYGL, I1QCB9_ORYGL, I1QQ79_ORYGL, I1QU95_ORYGL, I1QVA5_ORYGL, I1QVK2_ORYGL, I1QVP1_ORYGL
